Methanobrevibacter gottschalkii (mohammadrezazargar/cowmunity1.0): Transport
Organism: Methanobrevibacter gottschalkii
96 reactions and 24 genes.
The model file names no subsystems; reactions are grouped by the subsystem or pathway that their identifiers have in BiGG, VMH, KEGG or MetaCyc, so a group may be only a fragment of its pathway.

1. acTransport
   Acetate [extracellular_0] <-> Acetate [cytosol_0]

2. trehalose transport via PEP:Pyr PTS (rxn02005_c0)
   Phosphoenolpyruvate [cytosol_0] + TRHL [extracellular_0] -> Pyruvate [cytosol_0] + Trehalose 6-phosphate [cytosol_0]
   Genes: unknown gene

3. D-fructose transport via PEP:Pyr PTS (rxn05560_c0)
   Phosphoenolpyruvate [cytosol_0] + D-Fructose [extracellular_0] <-> Pyruvate [cytosol_0] + D-fructose-1-phosphate [cytosol_0]

4. D-mannose transport via PEP:Pyr PTS (rxn05610_c0)
   Phosphoenolpyruvate [cytosol_0] + D-Mannose [extracellular_0] <-> Pyruvate [cytosol_0] + D-mannose-6-phosphate [cytosol_0]

5. phosphate-transporting ATPase (rxn05145_c0), EC 3.6.3.27, 3.A.1.7.-, 7.3.2.1
   H2O [cytosol_0] + ATP [cytosol_0] + Phosphate [extracellular_0] <-> ADP [cytosol_0] + 2 Phosphate [cytosol_0] + H+ [cytosol_0]
   Genes: fig|190974.3.peg.479 and fig|190974.3.peg.478 and fig|190974.3.peg.477 and fig|190974.3.peg.480

6. Heme transport via ABC system (rxn05148_c0)
   H2O [cytosol_0] + ATP [cytosol_0] + Heme [extracellular_0] -> ADP [cytosol_0] + Phosphate [cytosol_0] + Heme [cytosol_0] + H+ [cytosol_0]
   Genes: unknown gene

7. ATP phosphohydrolase (polar-amino-acid-importing) (rxn05155_c0), EC 3.6.3.21, 7.4.2.1
   H2O [cytosol_0] + ATP [cytosol_0] + L-Glutamine [extracellular_0] -> ADP [cytosol_0] + Phosphate [cytosol_0] + L-Glutamine [cytosol_0] + H+ [cytosol_0]
   Genes: fig|190974.3.peg.423

8. spermidine transport via ABC system (rxn05175_c0), EC 3.6.3.31
   H2O [cytosol_0] + ATP [cytosol_0] + Spermidine [extracellular_0] -> ADP [cytosol_0] + Phosphate [cytosol_0] + H+ [cytosol_0] + Spermidine [cytosol_0]
   Genes: unknown gene

9. thiosulfate transport via ABC system (rxn05176_c0), EC 3.6.3.25, 7.3.2.d
   H2O [cytosol_0] + ATP [cytosol_0] + H2S2O3 [extracellular_0] -> ADP [cytosol_0] + Phosphate [cytosol_0] + H+ [cytosol_0] + H2S2O3 [cytosol_0]

10. ATP phosphohydrolase (ferric-ion-transporting) (rxn05195_c0), EC 3.6.3.30, 7.2.2.e
   H2O [cytosol_0] + ATP [cytosol_0] + fe3 [extracellular_0] -> ADP [cytosol_0] + Phosphate [cytosol_0] + H+ [cytosol_0] + fe3 [cytosol_0]
   Genes: unknown gene

11. Uracil permease (rxn05197_c0), EC 2.A.40.-.-
   H+ [extracellular_0] + Uracil [extracellular_0] <-> H+ [cytosol_0] + Uracil [cytosol_0]
   Genes: fig|190974.3.peg.1023

12. Hypoxanthine ion-coupled transport (rxn05201_c0)
   H+ [extracellular_0] + HYXN [extracellular_0] <-> H+ [cytosol_0] + HYXN [cytosol_0]
   Genes: fig|190974.3.peg.360

13. Proton sodium antiport (rxn05209_c0)
   H+ [cytosol_0] + Na+ [extracellular_0] <-> H+ [extracellular_0] + Na+ [cytosol_0]
   Genes: fig|190974.3.peg.333 or (unknown gene and fig|190974.3.peg.333)

14. Na+/Proline-L symporter (rxn05221_c0)
   L-Proline [extracellular_0] + Na+ [extracellular_0] <-> L-Proline [cytosol_0] + Na+ [cytosol_0]
   Genes: fig|190974.3.peg.1896

15. Biotin ABC transporter (rxn05223_c0)
   H2O [cytosol_0] + ATP [cytosol_0] + BIOT [extracellular_0] -> ADP [cytosol_0] + Phosphate [cytosol_0] + H+ [cytosol_0] + BIOT [cytosol_0]
   Genes: fig|190974.3.peg.1206

16. Branched chain amino acid:H+ symporter (Isoleucine) (rxn05244_c0)
   H+ [extracellular_0] + L-Isoleucine [extracellular_0] -> H+ [cytosol_0] + L-Isoleucine [cytosol_0]
   Genes: unknown gene

17. folate transport via proton simport (rxn05255_c0)
   H+ [extracellular_0] + Folate [extracellular_0] -> H+ [cytosol_0] + Folate [cytosol_0]
   Genes: unknown gene

18. Na+/glutamate symport (rxn05298_c0)
   L-Glutamate [extracellular_0] + Na+ [extracellular_0] <-> L-Glutamate [cytosol_0] + Na+ [cytosol_0]
   Genes: fig|190974.3.peg.1057

19. ARGt2 (rxn05303_c0)
   L-Arginine [extracellular_0] + H+ [extracellular_0] -> L-Arginine [cytosol_0] + H+ [cytosol_0]
   Genes: unknown gene

20. SERt2 (rxn05307_c0), EC 2.A.42.-.-
   L-Serine [extracellular_0] + H+ [extracellular_0] -> L-Serine [cytosol_0] + H+ [cytosol_0]
   Genes: unknown gene

21. ZN2t4 (rxn05315_c0)
   Zn2+ [cytosol_0] + H+ [extracellular_0] + K+ [extracellular_0] <-> Zn2+ [extracellular_0] + H+ [cytosol_0] + K+ [cytosol_0]
   Genes: fig|190974.3.peg.1815

22. H2Ot5 (rxn05319_c0)
   H2O [cytosol_0] -> H2O [extracellular_0]
   Genes: unknown gene

23. Ammonia transport via diffusion (rxn05466_c0)
   NH3 [extracellular_0] <-> NH3 [cytosol_0]
   Genes: fig|190974.3.peg.562 or fig|190974.3.peg.1854

24. CO2 transporter via diffusion (rxn05467_c0)
   CO2 [extracellular_0] <-> CO2 [cytosol_0]
   Genes: unknown gene

25. O2 transport via diffusion (rxn05468_c0)
   O2 [extracellular_0] <-> O2 [cytosol_0]
   Genes: unknown gene

26. calcium transport in/out via proton antiporter (rxn05514_c0), EC 2.A.19.-.-
   Ca2+ [extracellular_0] + H+ [cytosol_0] -> Ca2+ [cytosol_0] + H+ [extracellular_0]
   Genes: unknown gene

27. Cadmium-translocating P-type ATPase (rxn05516_c0), EC 3.6.3.3, 3.6.3.46, 3.A.3.-.-
   H2O [cytosol_0] + ATP [cytosol_0] + Cd2+ [cytosol_0] -> ADP [cytosol_0] + Phosphate [cytosol_0] + H+ [cytosol_0] + Cd2+ [extracellular_0]
   Genes: fig|190974.3.peg.704 or fig|190974.3.peg.1444 or fig|190974.3.peg.1623 or fig|190974.3.peg.1840

28. cadminum transport out via antiport (rxn05517_c0)
   H+ [extracellular_0] + K+ [extracellular_0] + Cd2+ [cytosol_0] <-> H+ [cytosol_0] + K+ [cytosol_0] + Cd2+ [extracellular_0]
   Genes: fig|190974.3.peg.1815

29. CMP transport in/out via proton symport (rxn05525_c0)
   CMP [extracellular_0] + H+ [extracellular_0] -> CMP [cytosol_0] + H+ [cytosol_0]
   Genes: unknown gene

30. oligopeptide-transporting ATPase (rxn05533_c0), EC 3.6.3.23, 3.A.1.5.-
   H2O [cytosol_0] + ATP [cytosol_0] + ala-L-asp-L [extracellular_0] -> ADP [cytosol_0] + Phosphate [cytosol_0] + H+ [cytosol_0] + ala-L-asp-L [cytosol_0]
   Genes: fig|190974.3.peg.711 or fig|190974.3.peg.715 or fig|190974.3.peg.712

31. Dipeptide transport via ABC system (gly-glu) (rxn05534_c0)
   H2O [cytosol_0] + ATP [cytosol_0] + gly-glu-L [extracellular_0] -> ADP [cytosol_0] + Phosphate [cytosol_0] + H+ [cytosol_0] + gly-glu-L [cytosol_0]
   Genes: fig|190974.3.peg.711 or fig|190974.3.peg.715 or fig|190974.3.peg.712

32. oligopeptide-transporting ATPase (rxn05535_c0), EC 3.6.3.23, 3.A.1.5.-
   H2O [cytosol_0] + ATP [cytosol_0] + Gly-Met [extracellular_0] -> ADP [cytosol_0] + Phosphate [cytosol_0] + H+ [cytosol_0] + Gly-Met [cytosol_0]
   Genes: fig|190974.3.peg.711 or fig|190974.3.peg.712 or fig|190974.3.peg.715

33. Dipeptide transport via ABC system (met-ala) (rxn05536_c0), EC 3.A.1.5.-
   H2O [cytosol_0] + ATP [cytosol_0] + met-L-ala-L [extracellular_0] -> ADP [cytosol_0] + Phosphate [cytosol_0] + H+ [cytosol_0] + met-L-ala-L [cytosol_0]
   Genes: fig|190974.3.peg.712 or fig|190974.3.peg.715 or fig|190974.3.peg.711

34. oligopeptide-transporting ATPase (rxn05537_c0), EC 3.6.3.23
   H2O [cytosol_0] + ATP [cytosol_0] + gly-asp-L [extracellular_0] -> ADP [cytosol_0] + Phosphate [cytosol_0] + H+ [cytosol_0] + gly-asp-L [cytosol_0]
   Genes: fig|190974.3.peg.715 or fig|190974.3.peg.712 or fig|190974.3.peg.711

35. Dipeptide transport via ABC system (gly-pro-L) (rxn05538_c0), EC 3.A.1.5.-
   H2O [cytosol_0] + ATP [cytosol_0] + gly-pro-L [extracellular_0] -> ADP [cytosol_0] + Phosphate [cytosol_0] + H+ [cytosol_0] + gly-pro-L [cytosol_0]
   Genes: fig|190974.3.peg.711 or fig|190974.3.peg.712 or fig|190974.3.peg.715

36. oligopeptide-transporting ATPase (rxn05539_c0), EC 3.6.3.23, 3.A.1.5.-
   H2O [cytosol_0] + ATP [cytosol_0] + Cys-Gly [extracellular_0] -> ADP [cytosol_0] + Phosphate [cytosol_0] + H+ [cytosol_0] + Cys-Gly [cytosol_0]
   Genes: fig|190974.3.peg.711 or fig|190974.3.peg.712 or fig|190974.3.peg.715

37. oligopeptide-transporting ATPase (rxn05540_c0), EC 3.6.3.23, 3.A.1.5.-
   H2O [cytosol_0] + ATP [cytosol_0] + Ala-Gln [extracellular_0] -> ADP [cytosol_0] + Phosphate [cytosol_0] + H+ [cytosol_0] + Ala-Gln [cytosol_0]
   Genes: fig|190974.3.peg.715 or fig|190974.3.peg.712 or fig|190974.3.peg.711

38. Dipeptide transport via ABC system (ala-glu) (rxn05541_c0), EC 3.A.1.5.-
   H2O [cytosol_0] + ATP [cytosol_0] + ala-L-glu-L [extracellular_0] -> ADP [cytosol_0] + Phosphate [cytosol_0] + H+ [cytosol_0] + ala-L-glu-L [cytosol_0]
   Genes: fig|190974.3.peg.712 or fig|190974.3.peg.715 or fig|190974.3.peg.711

39. oligopeptide-transporting ATPase (rxn05542_c0), EC 3.6.3.23, 3.A.1.5.-
   H2O [cytosol_0] + ATP [cytosol_0] + L-alanylglycine [extracellular_0] -> ADP [cytosol_0] + Phosphate [cytosol_0] + H+ [cytosol_0] + L-alanylglycine [cytosol_0]
   Genes: fig|190974.3.peg.715 or fig|190974.3.peg.712 or fig|190974.3.peg.711

40. oligopeptide-transporting ATPase (rxn05543_c0), EC 3.6.3.23, 3.A.1.5.-
   H2O [cytosol_0] + ATP [cytosol_0] + Ala-His [extracellular_0] -> ADP [cytosol_0] + Phosphate [cytosol_0] + H+ [cytosol_0] + Ala-His [cytosol_0]
   Genes: fig|190974.3.peg.711 or fig|190974.3.peg.712 or fig|190974.3.peg.715

41. oligopeptide-transporting ATPase (rxn05544_c0), EC 3.6.3.23, 3.A.1.5.-
   H2O [cytosol_0] + ATP [cytosol_0] + Ala-Leu [extracellular_0] -> ADP [cytosol_0] + Phosphate [cytosol_0] + H+ [cytosol_0] + Ala-Leu [cytosol_0]
   Genes: fig|190974.3.peg.715 or fig|190974.3.peg.712 or fig|190974.3.peg.711

42. Dipeptide transport via ABC system (ala-thr) (rxn05545_c0), EC 3.A.1.5.-
   H2O [cytosol_0] + ATP [cytosol_0] + ala-L-Thr-L [extracellular_0] -> ADP [cytosol_0] + Phosphate [cytosol_0] + H+ [cytosol_0] + ala-L-Thr-L [cytosol_0]
   Genes: fig|190974.3.peg.715 or fig|190974.3.peg.712 or fig|190974.3.peg.711

43. Dipeptide transport via ABC system (gly-asn) (rxn05546_c0), EC 3.A.1.5.-
   H2O [cytosol_0] + ATP [cytosol_0] + gly-asn-L [extracellular_0] -> ADP [cytosol_0] + Phosphate [cytosol_0] + H+ [cytosol_0] + gly-asn-L [cytosol_0]
   Genes: fig|190974.3.peg.711 or fig|190974.3.peg.712 or fig|190974.3.peg.715

44. oligopeptide-transporting ATPase (rxn05547_c0), EC 3.6.3.23, 3.A.1.5.-
   H2O [cytosol_0] + ATP [cytosol_0] + Gly-Gln [extracellular_0] -> ADP [cytosol_0] + Phosphate [cytosol_0] + H+ [cytosol_0] + Gly-Gln [cytosol_0]
   Genes: fig|190974.3.peg.711 or fig|190974.3.peg.715 or fig|190974.3.peg.712

45. ethanolamine transport in/out via proton symport (rxn05551_c0), EC 2.A.3.5.-
   H+ [extracellular_0] + Aminoethanol [extracellular_0] -> H+ [cytosol_0] + Aminoethanol [cytosol_0]
   Genes: unknown gene

46. iron (II) transport via ABC system (rxn05555_c0)
   H2O [cytosol_0] + ATP [cytosol_0] + Fe2+ [extracellular_0] -> ADP [cytosol_0] + Phosphate [cytosol_0] + H+ [cytosol_0] + Fe2+ [cytosol_0]
   Genes: fig|190974.3.peg.969

47. formate transport in via proton symport (rxn05559_c0)
   Formate [extracellular_0] + H+ [extracellular_0] <-> Formate [cytosol_0] + H+ [cytosol_0]
   Genes: fig|190974.3.peg.1720

48. Transport of D-glucosamine 6-phosphate, extracellular (rxn05568_c0)
   D-Glucosamine phosphate [extracellular_0] -> D-Glucosamine phosphate [cytosol_0]
   Genes: unknown gene

49. glycerol-3-phosphate transport in via proton symport (rxn05578_c0)
   H+ [extracellular_0] + Glycerol-3-phosphate [extracellular_0] -> H+ [cytosol_0] + Glycerol-3-phosphate [cytosol_0]
   Genes: unknown gene

50. manganese transport in via proton symport (rxn05618_c0), EC 2.A.55.-.-
   Mn2+ [extracellular_0] + H+ [extracellular_0] -> Mn2+ [cytosol_0] + H+ [cytosol_0]
   Genes: unknown gene

51. nitrite transport in via proton symport, reversible (rxn05625_c0)
   H+ [extracellular_0] + Nitrite [extracellular_0] -> H+ [cytosol_0] + Nitrite [cytosol_0]
   Genes: unknown gene

52. riboflavin transport in via proton symport (rxn05645_c0)
   H+ [extracellular_0] + Riboflavin [extracellular_0] -> H+ [cytosol_0] + Riboflavin [cytosol_0]
   Genes: unknown gene

53. sulfate transport in via proton symport (rxn05651_c0), EC 2.A.53.-.-
   Sulfate [extracellular_0] + H+ [extracellular_0] -> Sulfate [cytosol_0] + H+ [cytosol_0]
   Genes: unknown gene

54. L-tryptophan transport in via proton symport (rxn05663_c0), EC 2.A.3.1.-
   L-Tryptophan [extracellular_0] + H+ [extracellular_0] -> L-Tryptophan [cytosol_0] + H+ [cytosol_0]
   Genes: unknown gene

55. Trimetaphosphate transport in via proton symport (rxn05722_c0)
   H+ [extracellular_0] + Thiamine phosphate [extracellular_0] -> H+ [cytosol_0] + Thiamine phosphate [cytosol_0]
   Genes: unknown gene

56. Tetrathionate transport in via proton symport (rxn05730_c0)
   H+ [extracellular_0] + Tetrathionate [extracellular_0] <-> H+ [cytosol_0] + Tetrathionate [cytosol_0]

57. Octadecenoate (n-C18:1) transport in via uniport (rxn09668_c0)
   octadecenoate [extracellular_0] -> octadecenoate [cytosol_0]
   Genes: unknown gene

58. L-lysine reversible transport via proton symport (rxn09674_c0)
   L-Lysine [extracellular_0] + H+ [extracellular_0] -> L-Lysine [cytosol_0] + H+ [cytosol_0]
   Genes: unknown gene

59. oxidized glutathione irreversible uniport (rxn09677_c0)
   Oxidized glutathione [extracellular_0] -> Oxidized glutathione [cytosol_0]
   Genes: unknown gene

60. dTTP reversible uniport (rxn09686_c0)
   TTP [extracellular_0] -> TTP [cytosol_0]
   Genes: unknown gene

61. Hydrogenase (Demethylmenaquinone-8: 2 protons) (rxn10117_c0), EC 1.18.99.1
   2 H+ [extracellular_0] + 2-Demethylmenaquinol 8 [cytosol_0] -> 2 H+ [cytosol_0] + H2 [cytosol_0] + 2-Demethylmenaquinone 8 [cytosol_0]
   Genes: unknown gene

62. hydrogen transport (rxn10542_c0)
   H2 [cytosol_0] <-> H2 [extracellular_0]

63. NADH dehydrogenase (ubiquinone-8 & 3.5 protons) (rxn10122_c0), EC 1.6.5.3
   NADH [cytosol_0] + 4.5 H+ [cytosol_0] + Ubiquinone-8 [cytosol_0] <-> NAD [cytosol_0] + 3.5 H+ [extracellular_0] + Ubiquinol-8 [cytosol_0]
   Genes: unknown genes and fig|190974.3.peg.1521 and unknown genes

64. M-diaminopimelic acid ABC transport (rxn10145_c0), EC 7.4.2.-
   H2O [cytosol_0] + ATP [cytosol_0] + meso-2,6-Diaminopimelate [extracellular_0] -> ADP [cytosol_0] + Phosphate [cytosol_0] + H+ [cytosol_0] + meso-2,6-Diaminopimelate [cytosol_0]
   Genes: unknown gene

65. Octadecanoate transport via proton symport (rxn10161_c0)
   H+ [extracellular_0] + ocdca [extracellular_0] -> H+ [cytosol_0] + ocdca [cytosol_0]
   Genes: unknown gene

66. Tetradecanoate transport via proton symport (rxn10163_c0)
   H+ [extracellular_0] + Myristic acid [extracellular_0] -> H+ [cytosol_0] + Myristic acid [cytosol_0]
   Genes: unknown gene

67. Mercury (Hg+2) ABC transporter (rxn10343_c0)
   H2O [cytosol_0] + ATP [cytosol_0] + Hg2+ [cytosol_0] -> ADP [cytosol_0] + Phosphate [cytosol_0] + H+ [cytosol_0] + Hg2+ [extracellular_0]
   Genes: fig|190974.3.peg.1840 or fig|190974.3.peg.1623 or fig|190974.3.peg.1444 or fig|190974.3.peg.704

68. Lead (Pb+2) ABC transporter (rxn10344_c0)
   H2O [cytosol_0] + ATP [cytosol_0] + Pb [cytosol_0] -> ADP [cytosol_0] + Phosphate [cytosol_0] + H+ [cytosol_0] + Pb [extracellular_0]
   Genes: fig|190974.3.peg.1840 or fig|190974.3.peg.1623 or fig|190974.3.peg.704 or fig|190974.3.peg.1444

69. Cobinamide transport via ABC system (rxn10449_c0), EC 7.6.2.g
   H2O [cytosol_0] + ATP [cytosol_0] + Cobinamide [extracellular_0] -> ADP [cytosol_0] + Phosphate [cytosol_0] + H+ [cytosol_0] + Cobinamide [cytosol_0]
   Genes: unknown gene

70. Methane Transport (rxn10471)
   Methane [cytosol_0] -> Methane [extracellular_0]

71. chlorideion transport out via diffusion (rxn10473_c0)
   Cl- [extracellular_0] -> Cl- [cytosol_0]
   Genes: unknown gene

72. cobalt transport in/out via permease (no H+) (rxn10474_c0)
   Co2+ [extracellular_0] -> Co2+ [cytosol_0]
   Genes: unknown gene

73. Mg2+-importing ATPase (rxn10571_c0), EC 3.6.3.2, 7.2.2.m
   H2O [cytosol_0] + ATP [cytosol_0] + Mg [extracellular_0] -> ADP [cytosol_0] + Phosphate [cytosol_0] + H+ [cytosol_0] + Mg [cytosol_0]
   Genes: unknown gene

74. Nitrogen exchange, diffusion (rxn10577_c0)
   N2 [cytosol_0] -> N2 [extracellular_0]
   Genes: unknown gene

75. Trimethylamine symport (rxn10614_c0)
   H+ [extracellular_0] + (CH3)3N [extracellular_0] -> H+ [cytosol_0] + (CH3)3N [cytosol_0]
   Genes: unknown gene

76. nark (rxn10823_c0)
   Nitrite [extracellular_0] -> Nitrite [cytosol_0]
   Genes: unknown gene

77. CoA transporter (rxn10832_c0)
   CoA [extracellular_0] -> CoA [cytosol_0]
   Genes: unknown gene

78. rxn11334 (rxn11334_c0)
   H+ [cytosol_0] + Nicotinamide [cytosol_0] -> H+ [extracellular_0] + Nicotinamide [extracellular_0]
   Genes: unknown gene

79. Transport of N-acetylglucosamine, extracellular (rxn12630_c0)
   H+ [extracellular_0] + N-Acetyl-D-glucosamine [extracellular_0] -> H+ [cytosol_0] + N-Acetyl-D-glucosamine [cytosol_0]
   Genes: unknown gene

80. Nucleoside transport (GTP) (rxn12663_c0)
   GTP [extracellular_0] -> GTP [cytosol_0]
   Genes: unknown gene

81. Menaquinone transport (rxn12664_c0)
   Menaquinone 7 [extracellular_0] -> Menaquinone 7 [cytosol_0]
   Genes: unknown gene

82. Pyridoxal transport (rxn12666_c0)
   Pyridoxal [extracellular_0] -> Pyridoxal [cytosol_0]
   Genes: unknown gene

83. Gly-Cys ABC transporters (rxn12848_c0), EC 3.A.1.5.-
   H2O [cytosol_0] + ATP [cytosol_0] + Gly-Cys [extracellular_0] -> ADP [cytosol_0] + Phosphate [cytosol_0] + H+ [cytosol_0] + Gly-Cys [cytosol_0]
   Genes: fig|190974.3.peg.711 or fig|190974.3.peg.712 or fig|190974.3.peg.715

84. Gly-Leu ABC transporters (rxn12849_c0), EC 3.A.1.5.-
   H2O [cytosol_0] + ATP [cytosol_0] + Gly-Leu [extracellular_0] -> ADP [cytosol_0] + Phosphate [cytosol_0] + H+ [cytosol_0] + Gly-Leu [cytosol_0]
   Genes: fig|190974.3.peg.711 or fig|190974.3.peg.715 or fig|190974.3.peg.712

85. Gly-Phe ABC transporters (rxn12850_c0), EC 3.A.1.5.-
   H2O [cytosol_0] + ATP [cytosol_0] + Gly-Phe [extracellular_0] -> ADP [cytosol_0] + Phosphate [cytosol_0] + H+ [cytosol_0] + Gly-Phe [cytosol_0]
   Genes: fig|190974.3.peg.711 or fig|190974.3.peg.715 or fig|190974.3.peg.712

86. Gly-Try ABC transporters (rxn12851_c0), EC 3.A.1.5.-
   H2O [cytosol_0] + ATP [cytosol_0] + Gly-Tyr [extracellular_0] -> ADP [cytosol_0] + Phosphate [cytosol_0] + H+ [cytosol_0] + Gly-Tyr [cytosol_0]
   Genes: fig|190974.3.peg.711 or fig|190974.3.peg.712 or fig|190974.3.peg.715

87. ATP-dependent permease AUS1 (rxn12860_c0)
   Lanosterol [extracellular_0] -> Lanosterol [cytosol_0]
   Genes: unknown gene

88. Fatty acid permease (rxn13160_c0)
   ddca [extracellular_0] -> ddca [cytosol_0]
   Genes: unknown gene

89. NADP transporter (rxn13360_c0)
   NADP [extracellular_0] -> NADP [cytosol_0]
   Genes: unknown gene

90. Dephospho-CoA transporter (rxn13781_c0)
   2 H+ [extracellular_0] + Dephospho-CoA [extracellular_0] -> 2 H+ [cytosol_0] + Dephospho-CoA [cytosol_0]
   Genes: unknown gene

91. transport Biomass (t_cpd11416_c0)
   Biomass [cytosol_0] <-> Biomass [extracellular_0]

92. L-Alanine transport (cpd00035_transport)
   L-Alanine [cytosol_0] <-> L-Alanine [extracellular_0]

93. L-Leucine transport (cpd00107_transport)
   L-Leucine [cytosol_0] <-> L-Leucine [extracellular_0]

94. Glycine transport (cpd00033_transport)
   Glycine [cytosol_0] <-> Glycine [extracellular_0]

95. Copper-transporting ATPase (rxn05528_c0), EC 3.6.3.-, 3.6.3.4, 3.A.3.-.-
   H2O [cytosol_0] + ATP [cytosol_0] + Cu2+ [cytosol_0] -> ADP [cytosol_0] + Phosphate [cytosol_0] + Cu2+ [extracellular_0] + H+ [cytosol_0]
   Genes: fig|190974.3.peg.1840 or fig|190974.3.peg.1444 or fig|190974.3.peg.704 or fig|190974.3.peg.1623

96. Copper transport via ABC system (rxn10481_c0)
   H2O [cytosol_0] + ATP [cytosol_0] + Cu2+ [extracellular_0] -> ADP [cytosol_0] + Phosphate [cytosol_0] + Cu2+ [cytosol_0] + H+ [cytosol_0]
   Genes: fig|190974.3.peg.1840 or fig|190974.3.peg.704 or fig|190974.3.peg.1444 or fig|190974.3.peg.1623

Genes: fig|190974.3.peg.479, fig|190974.3.peg.478, fig|190974.3.peg.477, fig|190974.3.peg.480, fig|190974.3.peg.423, fig|190974.3.peg.1023, fig|190974.3.peg.360, fig|190974.3.peg.333, fig|190974.3.peg.1896, fig|190974.3.peg.1206, fig|190974.3.peg.1057, fig|190974.3.peg.1815, fig|190974.3.peg.562, fig|190974.3.peg.1854, fig|190974.3.peg.704, fig|190974.3.peg.1444, fig|190974.3.peg.1623, fig|190974.3.peg.1840, fig|190974.3.peg.711, fig|190974.3.peg.715, fig|190974.3.peg.712, fig|190974.3.peg.969, fig|190974.3.peg.1720, fig|190974.3.peg.1521